# Protein biosynthesis > organelle machinery > plastidial ribosome biogenesis > small ribosomal subunit proteome > component uS15c

Organism: Spirodela polyrhiza
Source: MapMan bin assignment (MapMan store resource 545)

Genes assigned to this bin (4):
- spipo21g0038300
- spipo0g0088100
- yp_004769675.1
- yp_004769686.1

Identifier: 17.6.2.3.15
Parent bin: Protein biosynthesis > organelle machinery > plastidial ribosome biogenesis > small ribosomal subunit proteome
